# Multi-process regulation > phosphatidylinositol and inositol phosphate system > degradation > 5-phosphatase activities > type-I inositol-polyphosphate 5-phosphatase

Organism: Chenopodium quinoa
Source: MapMan bin assignment (PLAZA 5.0)

Genes assigned to this bin (14):
AUR62026629 AUR62032314 AUR62034110 LOC110681703 LOC110682655 LOC110684833 LOC110704157 LOC110704410 LOC110713376 LOC110717684 LOC110730228 LOC110732490 LOC110734471 LOC110735243

Identifier: 27.5.2.4.1
Parent bin: Multi-process regulation > phosphatidylinositol and inositol phosphate system > degradation > 5-phosphatase activities
